# Chromatin organisation > nucleosome remodeling > SWI/SNF chromatin remodeling complexes > BAF-type modules

Organism: Brachypodium distachyon
Source: MapMan bin assignment (PLAZA 5.0)

Chromatin organisation > nucleosome remodeling > SWI/SNF chromatin remodeling complexes > BAF-type modules > component AN3/GIF (1):
LOC100843824

Chromatin organisation > nucleosome remodeling > SWI/SNF chromatin remodeling complexes > BAF-type modules > component BRD (4):
LOC100832040 LOC100830901 LOC100826422 LOC100827623

Chromatin organisation > nucleosome remodeling > SWI/SNF chromatin remodeling complexes > BAF-type modules > component BCL7B (2):
- LOC100836363 (uncharacterized LOC100836363)
- LOC100830977 (uncharacterized LOC100830977)

Chromatin organisation > nucleosome remodeling > SWI/SNF chromatin remodeling complexes > BAF-type modules > component GLTSCR (2):
LOC104585560, LOC100827606

Identifier: 12.4.1.2
Parent bin: Chromatin organisation > nucleosome remodeling > SWI/SNF chromatin remodeling complexes
Child terms with annotated genes: Chromatin organisation > nucleosome remodeling > SWI/SNF chromatin remodeling complexes > BAF-type modules > component AN3/GIF (1); Chromatin organisation > nucleosome remodeling > SWI/SNF chromatin remodeling complexes > BAF-type modules > component BRD (4); Chromatin organisation > nucleosome remodeling > SWI/SNF chromatin remodeling complexes > BAF-type modules > component BCL7B (2); Chromatin organisation > nucleosome remodeling > SWI/SNF chromatin remodeling complexes > BAF-type modules > component GLTSCR (2)
